# Cell wall organisation > hemicellulose > xylan > modification and degradation

Organism: Oryza sativa ssp. japonica
Source: MapMan bin assignment (PLAZA 5.0)

Cell wall organisation > hemicellulose > xylan > modification and degradation > O-acetyltransferase (RWA) (3):
LOC4326670 LOC4332646 LOC4339732

Cell wall organisation > hemicellulose > xylan > modification and degradation > xylan O-acetyltransferase (XOAT) (13):
- LOC4338521 (probable xylan O-acetyltransferase 9)
- LOC4332508 (protein trichome birefringence-like 28)
- LOC4339070 (protein trichome birefringence-like 28)
- LOC4349545 (protein trichome birefringence-like 28)
- LOC4327430 (xylan O-acetyltransferase 1-like)
- LOC4344387 (protein trichome birefringence-like 28)
- LOC4351254 (xylan O-acetyltransferase 3-like)
- LOC4351267 (xylan O-acetyltransferase 13-like)
- LOC4332503 (probable xylan O-acetyltransferase 8)
- LOC4334573 (protein trichome birefringence-like 34)
- LOC4338512 (protein trichome birefringence-like 28)
- LOC4349561 (xylan O-acetyltransferase 12-like)
- LOC4334575 (protein trichome birefringence-like 33)

Cell wall organisation > hemicellulose > xylan > modification and degradation > glucuronoxylan 4-O-methyltransferase (1):
LOC4351745

Cell wall organisation > hemicellulose > xylan > modification and degradation > endo-beta-1,4-xylanase (4):
- LOC4325689 (endo-1,4-beta-xylanase 3)
- LOC4343146 (endo-1,4-beta-xylanase 1)
- LOC4325690 (endo-1,4-beta-xylanase 1)
- LOC4333697 (endo-1,4-beta-xylanase 1)

Identifier: 21.2.2.2
Parent bin: Cell wall organisation > hemicellulose > xylan
Child terms with annotated genes: Cell wall organisation > hemicellulose > xylan > modification and degradation > O-acetyltransferase (RWA) (3); Cell wall organisation > hemicellulose > xylan > modification and degradation > xylan O-acetyltransferase (XOAT) (13); Cell wall organisation > hemicellulose > xylan > modification and degradation > glucuronoxylan 4-O-methyltransferase (1); Cell wall organisation > hemicellulose > xylan > modification and degradation > endo-beta-1,4-xylanase (4)
